Organism: Solanum lycopersicum
Source: MapMan bin assignment (MapMan store resource 539)

Genes assigned to this bin (1):
- LOC101254247 (pentatricopeptide repeat-containing protein At3g49170, chloroplastic)

MapMan bin: RNA processing > organelle machinery > RNA modification > C-to-U RNA editing > PPR-type RNA editing factor activities > RNA editing factor (ECD1)
Identifier: 16.6.2.2.4.55
Parent bin: RNA processing > organelle machinery > RNA modification > C-to-U RNA editing > PPR-type RNA editing factor activities
